A KEGG organism pathway
Organism: Marinomonas profundi (Prokaryotes > Bacteria > other Gammaproteobacteria > Marinomonas)
Genes are placed on KEGG's reference pathway by orthology. The organism may not use every step.

[Genes]
- dnaQ (J8N69_00840): DNA polymerase III subunit epsilon [K02342; EC 2.7.7.7]
- J8N69_07360: 3'-5' exonuclease [K02342; EC 2.7.7.7]
- J8N69_10275: 3'-5' exonuclease [K02342; EC 2.7.7.7]
- dnaE (J8N69_01830): DNA polymerase III subunit alpha [K02337; EC 2.7.7.7]
- dnaX (J8N69_15190): DNA polymerase III subunit gamma/tau [K02343; EC 2.7.7.7]
- holB (J8N69_15795): DNA polymerase III subunit delta' [K02341; EC 2.7.7.7]
- holA (J8N69_00810): DNA polymerase III subunit delta [K02340; EC 2.7.7.7]
- dnaN (J8N69_07955): DNA polymerase III subunit beta [K02338; EC 2.7.7.7]
- dnaB (J8N69_03720): replicative DNA helicase [K02314; EC 5.6.2.3]
- J8N69_11255: DNA primase [K02316; EC 2.7.7.101]
- ssb (J8N69_06895): single-stranded DNA-binding protein [K03111]
- rnhA (J8N69_00845): ribonuclease HI [K03469; EC 3.1.26.4]
- rnhB (J8N69_01835): ribonuclease HII [K03470; EC 3.1.26.4]
- polA (J8N69_08950): DNA polymerase I [K02335; EC 2.7.7.7]
- ligA (J8N69_03440): NAD-dependent DNA ligase LigA [K01972; EC 6.5.1.2]

The pathway described above: DNA replication - Marinomonas profundi
KEGG pathway mprf03030
Class: Genetic Information Processing > Replication and repair
